MapMan bin: Protein translocation > mitochondrion > inner mitochondrion membrane TIM translocation system > component Tim44
Species: Triticum turgidum
Database: MapMan bin assignment (PLAZA 5.0)
Identifier: 23.2.3.3
Parent bin: Protein translocation > mitochondrion > inner mitochondrion membrane TIM translocation system

Genes assigned to this bin (2):
- TRITD2Av1G049830
- TRITD2Bv1G061920
